Pathway: Selenocompound metabolism - Acinetobacter colistiniresistens
KEGG pathway acoi00450
Organism: Acinetobacter colistiniresistens (Prokaryotes > Bacteria > other Gammaproteobacteria > Acinetobacter)
Derived from the reference map by orthology, which does not show that the pathway is active here.
Class: Metabolism > Metabolism of other amino acids

Reactions
L-Selenocysteine => L-Alanine + Hydrogen selenide. L-Selenocysteine + Reduced acceptor <=> Hydrogen selenide + L-Alanine + Acceptor (R03599, EC 4.4.1.16). Catalysed by cysteine desulfurase / selenocysteine lyase: NQU59_16440.
Selenate => Adenylyl selenate. ATP + Selenate <=> Diphosphate + Adenylyl selenate (R04929, EC 2.7.7.4). Catalysed by sulfate adenylyltransferase subunit 1: cysN (NQU59_09470); sulfate adenylyltransferase subunit 2: cysD (NQU59_09465).
L-Selenocystathionine => Selenohomocysteine. L-Selenocystathionine + H2O <=> Selenohomocysteine + Ammonia + Pyruvate (R04941, EC 4.4.1.13). Catalysed by cysteine-S-conjugate beta-lyase: NQU59_05555.
Selenohomocysteine => L-Selenomethionine. Selenohomocysteine + 5-Methyltetrahydropteroyltri-L-glutamate <=> L-Selenomethionine + Tetrahydropteroyltri-L-glutamate (R09365, EC 2.1.1.13, 2.1.1.14). Catalysed by 5-methyltetrahydrofolate--homocysteine methyltransferase: metH (NQU59_16325); 5-methyltetrahydropteroyltriglutamate--homocysteine methyltransferase: NQU59_00515.
L-Selenomethionine => Selenomethionyl-tRNA(Met). ATP + L-Selenomethionine + tRNA(Met) <=> AMP + Diphosphate + Selenomethionyl-tRNA(Met) (R04773, EC 6.1.1.10). Catalysed by methionyl-tRNA synthetase: metG (NQU59_18120).
Selenite => Hydrogen selenide. Hydrogen selenide + 3 NADP+ + 3 H2O <=> Selenite + 3 NADPH + 5 H+ (R03596, EC 1.8.1.9). Catalysed by thioredoxin reductase (NADPH): trxB (NQU59_17495).
Methylselenic acid => Methaneselenol. 2 NADPH + 2 H+ + Methylselenic acid <=> 2 NADP+ + 2 H2O + Methaneselenol (R09372, EC 1.8.1.9). Catalysed by thioredoxin reductase (NADPH): trxB.
